Pathway: esmolol pharmacodynamics pathway
Species: Sus scrofa
Database: Rat Genome Database Pathway Ontology annotations
Description: The pathway of esmolol-target interaction and of the biochemical or physiological responses to drug. The drug is a selective antagonist of beta adrenergic type 1 receptor. Genetic variations can cause differences in the response of the organism to the drug.
Identifier: PW:0002048
Parent terms: is a esmolol drug pathway
Evidence codes: ISO sequence orthology

Genes annotated directly: ISO from SMPDB (60):
TPM2, KCNA5, ATP1A2, SNTA1, KCND3, KCNJ8, CACNB1, ATP1B1, ATP1A1, SLC8A1, ATP1B2, AGTR1, ITPR1, CACNA1C, SNTB2, ATP2A2, KCNK1, TNNT2, KCNJ2, KCNH2, SNTB1, KCNJ4, ATP1A4, TNNC1, KCNIP2,
CHRM2, KCNE2, MYLK, ATP1B4, KCNE1, ALG10, TNNT1, HCN4, FXYD2, KCNJ11, CACNA1H, TNNI2, PLCB1, KCNJ3, ATP1A3, RYR2, SCN5A, ADRB1, CALM1, ABCC8, KCNJ5, TNNT3, ABCC9, CACNA2D2, TPM1,
DLG1, TNNI3, PRKAR1A, KCNQ1, CACNA1G, TNNC2, ATP1B3, PRKACA, TNNI1, PLN
